Pathway: Two-component system - Staphylococcus argenteus
KEGG pathway suh02020
Organism: Staphylococcus argenteus (Prokaryotes > Bacteria > Bacilli > Staphylococcus)
The steps and any description are KEGG's general ones. This genome's genes are matched to them by orthology.
Class: Environmental Information Processing > Signal transduction

Two-component signal transduction systems enable bacteria to sense, respond, and adapt to changes in their environment or in their intracellular state. Each two-component system consists of a sensor protein-histidine kinase (HK) and a response regulator (RR). In the prototypical two-component pathway, the sensor HK phosphorylates its own conserved His residue in response to a signal(s) in the environment. Subsequently, the phosphoryl group of HK is transferred onto a specific Asp residue on the RR. The activated RR can then effect changes in cellular physiology, often by regulating gene expression. Two-component pathways thus often enable cells to sense and respond to stimuli by inducing changes in transcription.

Interactions and regulation (reference wiring, genes placed by orthology):
* Key: -> activation, -| inhibition, => induced expression, =| repressed expression, --- binding, -+- dissociation, ..> indirect effect, -/- lost interaction, ... state change.
* Orthophosphate is linked to SAMSHR1132_15430 [phoR] (relation type not given)
* SAMSHR1132_15430 [phoR] -> SAMSHR1132_15440 [phoB1] (phosphorylation)
* SAMSHR1132_15440 [phoB1] => SAMSHR1132_24500 [ALP]
* Potassium cation -> SAMSHR1132_19030 [kdpD]
* SAMSHR1132_19030 [kdpD] -> SAMSHR1132_19040 [kdpE] (phosphorylation)
* SAMSHR1132_19040 [kdpE] => SAMSHR1132_19020 [kdpA]; SAMSHR1132_19010 [kdpB]; SAMSHR1132_19000 [kdpC]
* SAMSHR1132_11660 [desK] -> SAMSHR1132_11670 [desR] (phosphorylation)
* SAMSHR1132_17300 [vraS] -> SAMSHR1132_17290 [vraR] (phosphorylation)
* Oxygen is linked to SAMSHR1132_13300 [resE] (relation type not given)
* SAMSHR1132_13300 [resE] -> SAMSHR1132_13310 [resD] (phosphorylation)
* SAMSHR1132_13310 [resD] => SAMSHR1132_09620 [COX15]
* SAMSHR1132_00200 [vicK] -> SAMSHR1132_00190 [vicR] (phosphorylation)
* Oxygen is linked to SAMSHR1132_22200 [nreB] (relation type not given)
* SAMSHR1132_22200 [nreB] -> SAMSHR1132_22190 [nreC] (phosphorylation)
* SAMSHR1132_22190 [nreC] => SAMSHR1132_22160 [narT]; SAMSHR1132_22210 [nreA]; SAMSHR1132_22200 [nreB]; SAMSHR1132_22190 [nreC]; SAMSHR1132_22250 [narG]; SAMSHR1132_22240 [narH]; SAMSHR1132_22230 [narJ]; SAMSHR1132_22220 [narI]
* Bacitracin is linked to the complex of SAMSHR1132_24380 [braE] + SAMSHR1132_24390 [braD] (relation type not given)
* SAMSHR1132_06500 [saeS] -> SAMSHR1132_06510 [saeR] (phosphorylation)
* Colistin sulfate/Polymyxin B is linked to the complex of SAMSHR1132_06070 [vraF] + SAMSHR1132_06080 [vraG] (relation type not given)
* SAMSHR1132_12550 [arlS] -> SAMSHR1132_12560 [arlR] (phosphorylation)
* SAMSHR1132_02270 [lytS] -> SAMSHR1132_02280 [lytT] (phosphorylation)
* SAMSHR1132_02280 [lytT] => SAMSHR1132_02290 [lrgA]; SAMSHR1132_02300 [lrgB]
* SAMSHR1132_18590 [agrD] is linked to SAMSHR1132_18600 [agrC] via AIP-1/AIP-2/AIP-3
* SAMSHR1132_18600 [agrC] -> SAMSHR1132_18610 [agrA] (phosphorylation)
* D-Glucose 6-phosphate is linked to the complex of SAMSHR1132_01900 [hptA] + SAMSHR1132_01890 [hptS] (relation type not given)
* SAMSHR1132_01890 [hptS] -> SAMSHR1132_01880 [hptR] (phosphorylation)
* SAMSHR1132_01880 [hptR] => SAMSHR1132_01870 [uhpT]
* SAMSHR1132_24380 [braE] -> SAMSHR1132_24400 [braS]
* SAMSHR1132_24400 [braS] -> SAMSHR1132_24410 [braR] (phosphorylation)
* SAMSHR1132_24410 [braR] => SAMSHR1132_24390 [braD]; SAMSHR1132_24380 [braE]; SAMSHR1132_25290 [bceA]; SAMSHR1132_25300 [bceB]
* SAMSHR1132_06080 [vraG] -> SAMSHR1132_06060 [graS]
* SAMSHR1132_06060 [graS] -> SAMSHR1132_06050 [graR] (phosphorylation)
* SAMSHR1132_06050 [graR] => SAMSHR1132_12030 [mprF]; SAMSHR1132_06070 [vraF]; SAMSHR1132_06080 [vraG]; SAMSHR1132_07840 [dltA]; SAMSHR1132_07850 [dltB]; SAMSHR1132_07860 [dltC]; SAMSHR1132_07870 [dltD]

Genes:
* SAMSHR1132_15430: alkaline phosphatase synthesis sensor protein [K07636; EC 2.7.13.3]
* SAMSHR1132_15440: alkaline phosphatase synthesis transcriptional regulatory protein [K07658]
* SAMSHR1132_24500: alkaline phosphatase III precursor [K01077; EC 3.1.3.1]
* SAMSHR1132_12310: phosphate-binding lipoprotein [K02040]
* SAMSHR1132_15780: putative protease [K04771; EC 3.4.21.107]
* SAMSHR1132_19030: sensor kinase protein [K07646; EC 2.7.13.3]
* SAMSHR1132_19040: response regulator protein [K07667]
* SAMSHR1132_19020: putative potassium-transporting ATPase a chain [K01546]
* SAMSHR1132_19010: putative potassium-transporting ATPase B chain [K01547; EC 7.2.2.6]
* SAMSHR1132_19000: putative potassium-transporting ATPase C chain [K01548]
* SAMSHR1132_13300: sensor kinase protein [K07651; EC 2.7.13.3]
* SAMSHR1132_13310: response regulator protein [K07775]
* SAMSHR1132_09620: Heme A synthase [K02259; EC 1.17.99.9]
* SAMSHR1132_00200: sensor kinase protein [K07652; EC 2.7.13.3]
* SAMSHR1132_00190: response regulator protein [K07668]
* SAMSHR1132_00010: chromosomal replication initiator protein DnaA [K02313]
* SAMSHR1132_06500: Histidine protein kinase SaeS [K10681; EC 2.7.13.3]
* SAMSHR1132_06510: response regulator protein [K10682]
* SAMSHR1132_25290: ABC transporter ATP-binding protein [K11631]
* SAMSHR1132_25300: ABC transporter permease protein [K11632]
* SAMSHR1132_24380: putative membrane protein [K19084]
* SAMSHR1132_24390: ABC transporter ATP-binding protein [K19083]
* SAMSHR1132_24400: sensor kinase protein [K19081; EC 2.7.13.3]
* SAMSHR1132_24410: response regulator protein [K19082]
* SAMSHR1132_06080: putative ABC transporter permease [K19080]
* SAMSHR1132_06070: putative ABC transporter protein [K19079]
* SAMSHR1132_06060: Response regulator protein graS [K19077; EC 2.7.13.3]
* SAMSHR1132_06050: response regulator protein GraR [K19078]
* SAMSHR1132_07840: D-alanine-D-alanyl carrier protein ligase [K03367; EC 6.1.1.13]
* SAMSHR1132_07850: putative activated D-alanine transport protein [K03739]
* SAMSHR1132_07860: D-alanyl carrier protein [K14188; EC 6.1.1.13]
* SAMSHR1132_07870: putative lipoteichoic acid biosynthesis protein [K03740]
* SAMSHR1132_12030: Probable lysylphosphatidylglycerol synthetase [K14205; EC 2.3.2.3]
* SAMSHR1132_12550: sensor kinase protein [K18940; EC 2.7.13.3]
* SAMSHR1132_12560: response regulator protein [K18941]
* SAMSHR1132_08050: Kinase-associated protein B [K06347]
* SAMSHR1132_15520: NAD-dependent malic enzyme [K00027; EC 1.1.1.38]
* SAMSHR1132_02270: Sensor protein lytS [K07704; EC 2.7.13.3]
* SAMSHR1132_02280: Sensory transduction protein lytR [K07705]
* SAMSHR1132_02290: holin-like protein [K05338]
* SAMSHR1132_02300: Antiholin-like protein lrgB [K05339]
* SAMSHR1132_18580: Accessory gene regulator protein B [K07813]
* SAMSHR1132_18590: autoinducer peptide precursor [K07800]
* SAMSHR1132_18600: autoinducer sensor protein [K07706; EC 2.7.13.3]
* SAMSHR1132_18610: accessory gene regulator protein A [K07707]
* SAMSHR1132_22250: nitrate reductase alpha chain [K00370; EC 1.7.5.1, 1.7.99.-]
* SAMSHR1132_22240: nitrate reductase beta chain [K00371; EC 1.7.5.1, 1.7.99.-]
* SAMSHR1132_22220: putative nitrate reductase gamma chain [K00374; EC 1.7.5.1, 1.7.99.-]
* SAMSHR1132_22230: respiratory nitrate reductase delta chain [K00373]
* SAMSHR1132_01870: putative sugar phosphate transport protein [K07784]
* SAMSHR1132_11660: sensor kinase protein [K07778; EC 2.7.13.3]
* SAMSHR1132_11670: response regulator [K07693]
* SAMSHR1132_17300: histidine kinase sensor [K07681; EC 2.7.13.3]
* SAMSHR1132_17290: putative response regulator [K07694]
* SAMSHR1132_22200: Oxygen sensor histidine kinase NreB [K07683; EC 2.7.13.3]
* SAMSHR1132_22190: oxygen regulatory protein NreC [K07696]
* SAMSHR1132_22210: hypothetical protein [K10851]
* SAMSHR1132_22160: nitrite transport protein [K10850]
* SAMSHR1132_11510: glutamine synthetase [K01915; EC 6.3.1.2]
* SAMSHR1132_03270: acetyl-CoA acetyltransferase [K00626; EC 2.3.1.9]
* SAMSHR1132_05190: Putative acetyl-CoA C-acetyltransferase vraB [K00626; EC 2.3.1.9]
* SAMSHR1132_01900: putative lipoprotein [K25211]
* SAMSHR1132_01890: putative sensor kinase protein [K25212; EC 2.7.13.3]
* SAMSHR1132_01880: HTH-type transcriptional regulator AraC [K25213]
* SAMSHR1132_09330: cytochrome D ubiquinol oxidase subunit I [K00425; EC 7.1.1.7]
* SAMSHR1132_09340: putative cytochrome D ubiquinol oxidase, subunit II [K00426; EC 7.1.1.7]
* SAMSHR1132_17260: low molecular weight phosphotyrosine protein phosphatase [K25307; EC 3.1.3.48]
* SAMSHR1132_19340: UDP-GlcNAc 2-epimerase [K01791; EC 5.1.3.14]
* SAMSHR1132_01380: capsular polysaccharide synthesis enzyme [K01791; EC 5.1.3.14]
* SAMSHR1132_01370: capsular polysaccharide synthesis enzyme [K02472; EC 1.1.1.336]
